1891644.4 (emmamglass/ProbioticsAndWomensHealth): Monoterpenoid biosynthesis
Organism: Epidermidibacterium keratini
5 reactions and 2 genes.
The model file names no subsystems; reactions are grouped by the subsystem or pathway that their identifiers have in BiGG, VMH, KEGG or MetaCyc, so a group may be only a fragment of its pathway.
Identifiers like fre:Franean1_4489 are KEGG genes, often of other species, which seem to stand in for this genome's matching genes.

1. (+)-trans-carveol: NAD+ oxidoreductase (rxn04134_c), EC 1.1.1.275
   (+)-trans-Carveol + NAD ⇌ Carvol + NADH + H+  (cytosol)
   Genes: fre:Franean1_4489

2. (+)-linalool,NADH:oxygen oxidoreductase (8-hydroxylating) (rxn16760_c), EC 1.14.13.151
   (+)-Linalool + NADH + O2 + H+ → (E)-3,7-Dimethylocta-1,6-diene-3,8-diol + H2O + NAD  (cytosol)
   Genes: sur:STAUR_6105

3. 8-hydroxylinalool,NADH:oxygen 8-oxidoreductase (rxn16762_c), EC 1.14.13.-, 1.14.13.151
   NADH + O2 + H+ + (E)-3,7-Dimethylocta-1,6-diene-3,8-diol → (2E)-6-hydroxy-2,6-dimethylocta-2,7-dienal + 2 H2O + NAD  (cytosol)
   Genes: sur:STAUR_6105

4. (-)-linalool,NADH:oxygen oxidoreductase (8-hydroxylating) (rxn16761_c), EC 1.14.13.151
   (-)-3,7-dimethyl-1,6-octadien-3-ol + NADH + O2 + H+ → H2O + NAD + (E)-3,7-Dimethylocta-1,6-diene-3,8-diol  (cytosol)
   Genes: sur:STAUR_6105

5. Geranyl-Diphosphate Diphosphate-Lyase [Cyclizing, (-)-Endo-Fenchol-Forming] (rxn01467_c), EC 4.2.3.10
   H2O + Geranyldiphosphate ⇌ Fenchyl alcohol + PPi + H+  (cytosol)